One subsystem of Gut microbiome atlas model msp_0528, a genome-scale metabolic model of unclassified Parabacteroides (metagenomic species pangenome msp_0528): 9 reactions.
The model file names no subsystems; reactions are grouped by the subsystem or pathway that their identifiers have in BiGG, VMH, KEGG or MetaCyc, so a group may be only a fragment of its pathway.

1. Glycerol:NAD+ oxidoreductase, EC 1.1.1.1, 1.1.1.2, 1.1.1.21, 1.1.1.72
   NADH + H+ + D-Glyceraldehyde => NAD + Glycerol  (cytosol)

2. Glycerol:NADP+ oxidoreductase, EC 1.1.1.1, 1.1.1.2, 1.1.1.21, 1.1.1.72
   NADPH + H+ + D-Glyceraldehyde => NADP + Glycerol  (cytosol)

3. acyl-CoA:sn-glycerol-3-phosphate 1-O-acyltransferase, EC 2.3.1.15
   Glycerol-3-phosphate + Acyl-CoA => CoA + 1-Acyl-sn-glycerol 3-phosphate  (cytosol)

4. Phosphatidylglycerol:membrane-derived-oligosaccharide-D-glucose, EC 2.7.8.20
   Phosphatidylglycerol + Diglucosyl-diacylglycerol <=> 1,2-Diacyl-sn-glycerol + Glycerophosphoglycoglycerolipid  (cytosol)

5. ATP:1,2-diacylglycerol 3-phosphotransferase, EC 2.7.1.107
   ATP + 1,2-Diacyl-sn-glycerol => ADP + 1,2-diacyl-sn-glycerol 3-phosphate  (cytosol)

6. 1,2-Diacyl-sn-glycerol acylhydrolase, EC 3.1.1.3, 3.1.1.79
   H2O + 1,2-Diacyl-sn-glycerol => Carboxylic acid + H+ + Glyceride  (cytosol)

7. Glycerol-ester acylhydrolase, EC 3.1.1.23, 3.1.1.79
   H2O + Glyceride => Carboxylic acid + H+ + Glycerol  (cytosol)

8. UDP-sulfoquinovose:diacylglycerol alpha-D-sulfoquinovosyltransferase, EC 2.4.1.-
   UDP-6-sulfoquinovose + 1,2-Diacyl-sn-glycerol <=> UDP + SQDG  (cytosol)

9. Digalactosyl-diacylglycerol galactohydrolase, EC 3.2.1.22
   H2O + DGDG => Galactose + MGDG  (cytosol)

Subsystem: Glycerolipid metabolism